Organism: Thioalkalivibrio paradoxus ARh 1. Proteins placed by automatic annotation (unreviewed entries).

Sub-pathway: L-serine from 3-phospho-D-glycerate
Step 2 of 3: phosphoserine transaminase (EC 2.6.1.52). Genes: serC (THITH_07935, W0DMK0)
  O-phospho-L-serine + 2-oxoglutarate = 3-phosphooxypyruvate + L-glutamate [RHEA:14329]
  4-(phosphooxy)-L-threonine + 2-oxoglutarate = (R)-3-hydroxy-2-oxo-4-phosphooxybutanoate + L-glutamate [RHEA:16573]

Pathway: L-serine biosynthesis (amino-acid biosynthesis) in Thioalkalivibrio paradoxus ARh 1.
